One subsystem of EMBL GEMs Bacillus trypoxylicola KCTC 13244, a genome-scale metabolic model of Bacillus trypoxylicola KCTC 13244: 11 reactions and 14 genes.
The model file names no subsystems; reactions are grouped by the subsystem or pathway that their identifiers have in BiGG, VMH, KEGG or MetaCyc, so a group may be only a fragment of its pathway.

1. Alanyl aminopeptidase (cys-gly), EC 3.4.13.18
   Cys-Gly + H2O -> L-Cysteine + Glycine  (cytosol)
   Genes: WP_061947832.1 or WP_061948251.1 or WP_061948437.1

2. Cysteine synthase  Thiosulfate, EC 2.5.1.47, 2.5.1.49, 4.2.99.8
   O-Acetyl-L-serine + Reduced thioredoxin + Thiosulfate <-> Acetate + L-Cysteine + H+ + Sulfite + Oxidized thioredoxin  (cytosol)
   Genes: WP_061947995.1

3. Cysteine desulfurase
   L-Cysteine -> L-Alanine + Sulfur  (cytosol)
   Genes: WP_061948251.1

4. Sulfate adenyltransferase, EC 2.7.7.4
   ATP + GTP + H2O + Sulfate -> Adenosine 5'-phosphosulfate + GDP + Phosphate + Diphosphate  (cytosol)
   Genes: WP_061947721.1

5. Adenylyl-sulfate kinase, EC 2.7.1.25
   Adenosine 5'-phosphosulfate + ATP -> ADP + H+ + 3'-Phosphoadenylyl sulfate  (cytosol)
   Genes: WP_061948451.1 or WP_082795354.1

6. Phosphoadenylyl-sulfate reductase (thioredoxin), EC 1.8.4.8
   3'-Phosphoadenylyl sulfate + Reduced thioredoxin -> 2 H+ + Adenosine 3',5'-bisphosphate + Sulfite + Oxidized thioredoxin  (cytosol)
   Genes: WP_061948448.1

7. 3',5'-bisphosphate nucleotidase, EC 3.1.3.7
   H2O + Adenosine 3',5'-bisphosphate -> AMP + Phosphate  (cytosol)

8. Serine O-acetyltransferase, EC 2.3.1.30
   Acetyl-CoA + L-Serine <-> O-Acetyl-L-serine + Coenzyme A  (cytosol)
   Genes: WP_061947745.1 or WP_061948783.1

9. Cysteine synthase, EC 2.5.1.65
   O-Acetyl-L-serine + Hydrogen sulfide -> Acetate + L-Cysteine + H+  (cytosol)
   Genes: WP_061948349.1 or WP_061950120.1

10. Cysteine synthase, EC 2.5.1.47, 2.5.1.65
   O-Acetyl-L-serine + Hydrogen sulfide -> Acetate + L-Cysteine  (cytosol)
   Genes: WP_061947995.1

11. O-acetyl-L-serine sulfhydrylase, EC 2.5.1.47
   O-Acetyl-L-serine + Thiosulfate -> Acetate + S-Sulfo-L-cysteine  (cytosol)
   Genes: WP_061947288.1 or WP_061947995.1 or WP_061948014.1

Subsystem: Cysteine Metabolism